Ubiquinone biosynthesis in Ancylobacter tetraedralis

Class: Cofactor biosynthesis. Proteins placed by automatic annotation (unreviewed entries).

Member: 4-hydroxybenzoate polyprenyltransferase (EC 2.5.1.39). Genes: ubiA (FHS55_003919, A0A839ZF57)
  all-trans-octaprenyl diphosphate + 4-hydroxybenzoate = 4-hydroxy-3-(all-trans-octaprenyl)benzoate + diphosphate [RHEA:27782]
Member: 2-methoxy-6-polyprenyl-1,4-benzoquinol methylase (EC 2.1.1.201); demethylmenaquinone methyltransferase (EC 2.1.1.163). Genes: ubiE (FHS55_004133, A0A839ZFT7)
  a 2-methoxy-6-(all-trans-polyprenyl)benzene-1,4-diol + S-adenosyl-L-methionine = a 5-methoxy-2-methyl-3-(all-trans-polyprenyl)benzene-1,4-diol + S-adenosyl-L-homocysteine + H(+) [RHEA:28286]
  a 2-demethylmenaquinol + S-adenosyl-L-methionine = a menaquinol + S-adenosyl-L-homocysteine + H(+) [RHEA:42640]
Member: 3-demethylubiquinol 3-O-methyltransferase (EC 2.1.1.64); 2-polyprenyl-6-hydroxyphenol methylase (EC 2.1.1.222). Genes: ubiG (FHS55_002818, A0A839ZBY4)
  a 3-demethylubiquinol + S-adenosyl-L-methionine = a ubiquinol + S-adenosyl-L-homocysteine + H(+) [RHEA:44380]
  a 3-(all-trans-polyprenyl)benzene-1,2-diol + S-adenosyl-L-methionine = a 2-methoxy-6-(all-trans-polyprenyl)phenol + S-adenosyl-L-homocysteine + H(+) [RHEA:31411]
Other members. Genes: FHS55_001479 (A0A839Z2E2), FHS55_003646 (A0A839ZDZ1), FHS55_004134 (A0A839ZFV3)
